IMP biosynthesis via de novo pathway in Paenalicyclobacillus ferrooxydans

Class: Purine metabolism. Proteins placed by automatic annotation (unreviewed entries).

Sub-pathway: IMP from 5-formamido-1-(5-phospho-D-ribosyl)imidazole-4-carboxamide
Step 1 of 1: IMP cyclohydrolase (EC 3.5.4.10); phosphoribosylaminoimidazolecarboxamide formyltransferase (EC 2.1.2.3). Genes: purH (AN477_04510, A0A0P9CZ64)
  IMP + H2O = 5-formamido-1-(5-phospho-D-ribosyl)imidazole-4-carboxamide [RHEA:18445]
  (6R)-10-formyltetrahydrofolate + 5-amino-1-(5-phospho-beta-D-ribosyl)imidazole-4-carboxamide = 5-formamido-1-(5-phospho-D-ribosyl)imidazole-4-carboxamide + (6S)-5,6,7,8-tetrahydrofolate [RHEA:22192]

Sub-pathway: N(1)-(5-phospho-D-ribosyl)glycinamide from 5-phospho-alpha-D-ribose 1-diphosphate
Step 2 of 2: phosphoribosylamine--glycine ligase (EC 6.3.4.13). Genes: purD (AN477_04515, A0A0P9CH12)
  5-phospho-beta-D-ribosylamine + glycine + ATP = N(1)-(5-phospho-beta-D-ribosyl)glycinamide + ADP + phosphate + H(+) [RHEA:17453]

Sub-pathway: N(2)-formyl-N(1)-(5-phospho-D-ribosyl)glycinamide from N(1)-(5-phospho-D-ribosyl)glycinamide (10-formyl THF route)
Step 1 of 1: phosphoribosylglycinamide formyltransferase 1 (EC 2.1.2.2). Genes: purN (AN477_04505, A0A0P9CQ83)
  N(1)-(5-phospho-beta-D-ribosyl)glycinamide + (6R)-10-formyltetrahydrofolate = N(2)-formyl-N(1)-(5-phospho-beta-D-ribosyl)glycinamide + (6S)-5,6,7,8-tetrahydrofolate + H(+) [RHEA:15053]

Sub-pathway: N(2)-formyl-N(1)-(5-phospho-D-ribosyl)glycinamide from N(1)-(5-phospho-D-ribosyl)glycinamide (formate route)
Step 1 of 1: phosphoribosylglycinamide formyltransferase 2 (EC 6.3.1.21). Genes: purT (AN477_11745, A0A0P9CUW1)
  N(1)-(5-phospho-beta-D-ribosyl)glycinamide + formate + ATP = N(2)-formyl-N(1)-(5-phospho-beta-D-ribosyl)glycinamide + ADP + phosphate + H(+) [RHEA:24829]

Sub-pathway: 5-amino-1-(5-phospho-D-ribosyl)imidazole from N(2)-formyl-N(1)-(5-phospho-D-ribosyl)glycinamide
Step 1 of 2: phosphoribosylformylglycinamidine synthase (EC 6.3.5.3). Genes: purL (AN477_04490, A0A0N8PPR2), purS (AN477_04485, A0A0P9GUT5)
  N(2)-formyl-N(1)-(5-phospho-beta-D-ribosyl)glycinamide + L-glutamine + ATP + H2O = 2-formamido-N(1)-(5-O-phospho-beta-D-ribosyl)acetamidine + L-glutamate + ADP + phosphate + H(+) [RHEA:17129]
Step 2 of 2: phosphoribosylformylglycinamidine cyclo-ligase (EC 6.3.3.1). Genes: purM (AN477_04500, A0A0P9ENK4)
  2-formamido-N(1)-(5-O-phospho-beta-D-ribosyl)acetamidine + ATP = 5-amino-1-(5-phospho-beta-D-ribosyl)imidazole + ADP + phosphate + H(+) [RHEA:23032]

Sub-pathway: 5-amino-1-(5-phospho-D-ribosyl)imidazole-4-carboxylate from 5-amino-1-(5-phospho-D-ribosyl)imidazole (N5-CAIR route)
Step 1 of 2: 5-(carboxyamino)imidazole ribonucleotide synthase (EC 6.3.4.18). Genes: purK (AN477_04470, A0A0P9F110)
  5-amino-1-(5-phospho-beta-D-ribosyl)imidazole + hydrogencarbonate + ATP = 5-carboxyamino-1-(5-phospho-D-ribosyl)imidazole + ADP + phosphate + 2 H(+) [RHEA:19317]
Step 2 of 2: 5-(carboxyamino)imidazole ribonucleotide mutase (EC 5.4.99.18). Genes: purE (AN477_04465, A0A0P9CGZ5)
  5-carboxyamino-1-(5-phospho-D-ribosyl)imidazole + H(+) = 5-amino-1-(5-phospho-D-ribosyl)imidazole-4-carboxylate [RHEA:13193]

Sub-pathway: 5-amino-1-(5-phospho-D-ribosyl)imidazole-4-carboxamide from 5-amino-1-(5-phospho-D-ribosyl)imidazole-4-carboxylate
Step 1 of 2: phosphoribosylaminoimidazolesuccinocarboxamide synthase (EC 6.3.2.6). Genes: purC (AN477_04480, A0A0P9D6K9)
  5-amino-1-(5-phospho-D-ribosyl)imidazole-4-carboxylate + L-aspartate + ATP = (2S)-2-[5-amino-1-(5-phospho-beta-D-ribosyl)imidazole-4-carboxamido]succinate + ADP + phosphate + 2 H(+) [RHEA:22628]
Step 2 of 2: adenylosuccinate lyase (EC 4.3.2.2). Genes: AN477_04475 (A0A0N8PPR0)
  (2S)-2-[5-amino-1-(5-phospho-beta-D-ribosyl)imidazole-4-carboxamido]succinate = 5-amino-1-(5-phospho-beta-D-ribosyl)imidazole-4-carboxamide + fumarate [RHEA:23920]
  N(6)-(1,2-dicarboxyethyl)-AMP = fumarate + AMP [RHEA:16853]
